GDP-alpha-D-mannose biosynthesis in Stenotrophomonas humi

Class: Nucleotide-sugar biosynthesis. Proteins placed by automatic annotation (unreviewed entries).

Sub-pathway: GDP-alpha-D-mannose from alpha-D-mannose 1-phosphate (GTP route)
Step 1 of 1: mannose-1-phosphate guanylyltransferase (EC 2.7.7.13). Genes: cpsB (ABB26_01080, A0A0R0CB87)
  alpha-D-mannose 1-phosphate + GTP + H(+) = GDP-alpha-D-mannose + diphosphate [RHEA:15229]
